Organism: Erigeron canadensis
Source: MapMan bin assignment (PLAZA 5.0)

Genes assigned to this bin (2):
- ECA234G1918
- ECA234G3787

MapMan bin: RNA processing > RNA surveillance > exosome complex > associated co-factor activities > Nuclear Exosome Targeting (NEXT) activation complex > RNA helicase component MTR4/HEN2
Identifier: 16.4.1.2.3.1
Parent bin: RNA processing > RNA surveillance > exosome complex > associated co-factor activities > Nuclear Exosome Targeting (NEXT) activation complex
